A KEGG organism pathway
Organism: Saccharothrix syringae (Prokaryotes > Bacteria > Actinomycetota > Saccharothrix)
Derived from the reference map by orthology, which does not show that the pathway is active here.

Reaction sequence 1 (genes listed for only part of it)
1. L-Aspartate 4-semialdehyde => 2-Amino-4,5-dihydroxy-6-oxo-7-(phosphooxy)heptanoate. 2-Amino-4,5-dihydroxy-6-oxo-7-(phosphooxy)heptanoate <=> Glycerone phosphate + L-Aspartate 4-semialdehyde (R10673, EC 4.1.2.56). Catalysed by 2-amino-4,5-dihydroxy-6-oxo-7-(phosphooxy)heptanoate synthase: EKG83_17795, EKG83_36325.
2. 2-Amino-4,5-dihydroxy-6-oxo-7-(phosphooxy)heptanoate => 3-Amino-4-hydroxybenzoate. 2-Amino-4,5-dihydroxy-6-oxo-7-(phosphooxy)heptanoate <=> 3-Amino-4-hydroxybenzoate + Orthophosphate + 2 H2O (R10469, EC 4.1.99.20). Catalysed by 3-amino-4-hydroxybenzoic acid synthase: EKG83_36320.
3. 3-Amino-4-hydroxybenzoate => Grixazone B. Reaction R10720. No gene is listed for this step.

Further reactions
* Dimethylallyl diphosphate + Isopentenyl diphosphate <=> Diphosphate + Geranyl diphosphate (R01658, EC 2.5.1.1). Catalysed by geranylgeranyl diphosphate synthase, type I: EKG83_08150, EKG83_14055, EKG83_19255, EKG83_19420, EKG83_20900, EKG83_31045, EKG83_36625.
* Geranyl diphosphate + Isopentenyl diphosphate <=> Diphosphate + trans,trans-Farnesyl diphosphate (R02003, EC 2.5.1.10). Catalysed by geranylgeranyl diphosphate synthase, type I: EKG83_08150, EKG83_14055, EKG83_19255, EKG83_19420, EKG83_20900, EKG83_31045, EKG83_36625.
* trans,trans-Farnesyl diphosphate + Isopentenyl diphosphate <=> Diphosphate + Geranylgeranyl diphosphate (R02061, EC 2.5.1.29). Catalysed by geranylgeranyl diphosphate synthase, type I: EKG83_08150, EKG83_14055, EKG83_19255, EKG83_19420, EKG83_20900, EKG83_31045, EKG83_36625.

Compounds on the reference map, across all species
Pyruvate; Acetyl-CoA; 2-Oxoglutarate; Oxaloacetate; L-Alanine; L-Lysine; L-Aspartate; L-Tryptophan; L-Phenylalanine; L-Tyrosine; Malonyl-CoA; D-Fructose 6-phosphate; Anthranilate; Isopentenyl diphosphate; Chorismate; D-Erythrose 4-phosphate; Geranylgeranyl diphosphate; L-Aspartate 4-semialdehyde; 2-Amino-4-chloro-4-pentenoic acid; 3-Amino-4-hydroxybenzoate; 2-Amino-4,5-dihydroxy-6-oxo-7-(phosphooxy)heptanoate; Grixazone B; Cyclooctat-9-en-7-ol; Dihydromonacolin L acid; 3alpha-Hydroxy-3,5-dihydromonacolin L acid; Monacolin L acid; Monacolin J acid; Dihydromonacolin L-[acyl-carrier protein]; (S)-2-Methylbutanoyl-[acp]; Lovastatin acid; (2S)-3-(4-Hydroxyphenyl)-2-isocyanopropanoate; (2E)-3-(4-Hydroxyphenyl)-2-isocyanoprop-2-enoate; Cyclooctat-9-ene-5,7-diol; Cyclooctatin; 4-Chloro-L-lysine; L-Propargylglycine; gamma-L-Glutamyl-L-propargylglycine; L-gamma-Glutamyl-(3R)-L-beta-ethynylserine; L-beta-Ethynylserine; Cyclo(L-Trp-L-Phe); N-Methyl-cyclo(L-Trp-L-Phe); (-)-Ditryptophenaline; Fumiquinazoline F; Fumiquinazoline F-indoline-2',3'-diol; Fumiquinazoline A; Fumiquinazoline C; Fumiquinazoline D; Paerucumarin

This pathway is Biosynthesis of various other secondary metabolites - Saccharothrix syringae.
KEGG pathway ssyi00997
Class: Metabolism > Biosynthesis of other secondary metabolites

Related pathways
* Glycolysis / Gluconeogenesis; Citrate cycle (TCA cycle); Alanine, aspartate and glutamate metabolism; Glycine, serine and threonine metabolism; Phenylalanine, tyrosine and tryptophan biosynthesis; Terpenoid backbone biosynthesis
